Streptococcus sanguinis SK160R

Carbohydrate-active enzymes of this genome, by CAZy family (locus or protein name [GenBank protein]).
Taxonomy ID: 1305
Lineage: cellular organisms; Bacteria; Bacillati; Bacillota; Bacilli; Lactobacillales; Streptococcaceae; Streptococcus
Glycoside Hydrolases (GH) in 29 proteins; GlycosylTransferases (GT) in 35 proteins; Carbohydrate Esterases (CE) in 2 proteins; Carbohydrate-Binding Modules (CBM) in 12 proteins

GH1 (4): J1C89_09380 [XTA96596.1]; J1C89_09465 [XTA96612.1]; J1C89_05410 [XTA97978.1]; J1C89_07960 (LacG) [XTA96333.1]
GH3 (1): J1C89_05020 [XTA97900.1]
GH8 (1): J1C89_10405 [XTA96794.1]
GH13 (3): J1C89_04745 (GtfA) [XTA97845.1]; J1C89_08230 (TreC) [XTA96387.1]; J1C89_04830 [XTA97862.1]
GH20 (1): J1C89_05385 [XTA97973.1]
GH23 (1): J1C89_05450 [XTA97986.1]
GH25 (2): J1C89_04070 [XTA97713.1]; J1C89_07115 [XTA96173.1]
GH32 (1): J1C89_02195 [XTA97352.1]
GH35 (2): J1C89_09970 [XTA96712.1]; J1C89_00355 [XTA97008.1]
GH36 (2): J1C89_04725 [XTA97841.1]; J1C89_09260 [XTA96574.1]
GH70 (1): J1C89_02875 [XTA97484.1]
GH73 (2): J1C89_10965 [XTA96887.1]; J1C89_05180 [XTA97932.1]
GH77 (1): J1C89_00535 (MalQ) [XTA97043.1]
GT1 (1): J1C89_06205 [XTA95998.1]
GT2 (9): J1C89_09230 [XTA96568.1]; J1C89_07070 [XTA96164.1]; J1C89_06215 [XTA96000.1]; J1C89_00745 [XTA97085.1]; J1C89_00740 [XTA97084.1]; J1C89_10410 [XTA96795.1]; J1C89_09950 [XTA96708.1]; J1C89_07035 [XTA96157.1]; J1C89_04050 [XTA97709.1]
GT2+GT4 (1): J1C89_07055 [XTA96161.1]
GT4 (6): J1C89_07040 [XTA96158.1]; J1C89_07045 [XTA96159.1]; J1C89_07345 [XTA96219.1]; J1C89_03965 (GtfA) [XTA97692.1]; J1C89_07350 [XTA96220.1]; J1C89_04820 [XTA97860.1]
GT5 (1): J1C89_03625 (GlgA) [XTA97630.1]
GT8 (3): J1C89_03295 (fragment) [XTA97567.1]; J1C89_03970 (GtfB) [XTA97693.1]; J1C89_07075 [XTA96165.1]
GT8+GT8+GT101 (1): J1C89_03930 [XTA97685.1]
GT28 (1): J1C89_03045 [XTA97517.1]
GT35 (2): J1C89_00540 (GlgP) [XTA97044.1]; J1C89_03630 [XTA97631.1]
GT51 (3): J1C89_00790 (Pbp2A) [XTA97094.1]; J1C89_10440 (Pbp1B) [XTA96801.1]; J1C89_08800 (Pbp1A) [XTA96484.1]
GT113 (1): J1C89_03935 [XTA97686.1]
GT119 (2): J1C89_04140 [XTA97727.1]; J1C89_07105 [XTA96171.1]
GT131 (1): J1C89_00755 [XTA97087.1]
GTnc (1): J1C89_07060 [XTA96162.1]
CE4 (1): J1C89_04540 [XTA97804.1]
CE9 (1): J1C89_08955 (NagA) [XTA96515.1]
CBM34+GH13 (1): J1C89_06790 [XTA96111.1]
CBM41+CBM41+CBM48+GH13 (1): J1C89_02185 [XTA97350.1]
CBM41+CBM48+GH13 (1): J1C89_06905 (PulA) [XTA96132.1]
CBM48+GH13 (1): J1C89_03610 (GlgB) [XTA97627.1]
CBM50 (2): J1C89_00515 [XTA97039.1]; J1C89_09835 [XTA96685.1]
CBM50+GHnc (1): J1C89_11260 (fragment) [XTA96943.1]
CBM66+GH32+CBM66 (1): J1C89_01690 [XTA97260.1]
CBM68+CBM48+GH13 (1): J1C89_00525 (PulA) [XTA97041.1]